EMBL GEMs Acinetobacter parvus DSM 16617 CIP 108168: genome-scale metabolic model of Acinetobacter parvus DSM 16617 CIP 108168
Built automatically with CarveMe from the RefSeq genome (Machado et al. 2018, PMID 30192979).

The model has 1675 reactions, 1228 metabolites and 629 genes. Metabolites by compartment: cytosol 762, periplasm 272, extracellular space 194.
The model file names no subsystems; reactions are grouped by the subsystem or pathway that their identifiers have in BiGG, VMH, KEGG or MetaCyc, so a group may be only a fragment of its pathway.

Subsystems (reactions, genes):
- Exchange and demand reactions: 197, 0
- Transport, Outer Membrane Porin: 153, 5
- Glycerophospholipid metabolism: 149, 12
- Transport, Inner Membrane: 138, 45
- Cofactor and Prosthetic Group Biosynthesis: 132, 112
- Cell Envelope Biosynthesis: 121, 34
- Nucleotide Salvage Pathway: 89, 44
- Membrane Lipid Metabolism: 53, 24
- Transport: 51, 31
- Alternate Carbon Metabolism: 43, 39
- Inorganic Ion Transport and Metabolism: 33, 21
- Arginine and proline metabolism: 26, 19
- Murein Recycling: 26, 17
- Oxidative Phosphorylation: 24, 43
- Purine and Pyrimidine Biosynthesis: 23, 21
- Transport, extracellular: 22, 19
- Transport, Outer Membrane: 20, 3
- Tyrosine, Tryptophan, and Phenylalanine Metabolism: 19, 21
- Lipopolysaccharide Biosynthesis / Recycling: 19, 13
- Valine, leucine, and isoleucine metabolism: 18, 14
- Lysine metabolism: 17, 6
- Methionine Metabolism: 16, 14
- Reactions with no subsystem: 16, 12
- Glycolysis / Gluconeogenesis: 13, 17
- Cysteine Metabolism: 12, 19
- Threonine and Lysine Metabolism: 12, 13
- Citric Acid Cycle: 11, 16
- Folate Metabolism: 11, 8
- Murein Biosynthesis: 11, 8
- PHAs Metabolism: 10, 1
- Histidine metabolism: 10, 9
- Glycine and Serine Metabolism: 8, 8
- Pyruvate metabolism: 7, 10
- Alanine and Aspartate Metabolism: 7, 8
- Phosphate and sulfur: 7, 1
- Pentose phosphate pathway: 7, 5
- Anaplerotic Reactions: 7, 8
- 4 hydroxyphenylacetate catabolism: 6, 2
- Glutamate metabolism: 6, 7
- Vitamins and Cofactor Biosynthesis: 5, 3
- Sulfur metabolism: 5, 5
- Nitrogen metabolism: 5, 2
- Lipids: 4, 1
- Carbohydrates and related molecules: 4, 1
- Methylglyoxal Metabolism: 4, 5
- NAD Metabolism: 4, 2
- Glycolysis: 3, 1
- Fatty Acid Degradation: 3, 3
- Butanoate metabolism: 3, 3
- Lysine biosynthesis: 3, 2
- Nucleotides: 3, 3
- Folate biosynthesis: 3, 2
- Polyprenyl Metabolism: 3, 2
- Fatty acid activation: 3, 2
- Glycine, serine, alanine, and threonine metabolism: 3, 2
- Amino acids and related molecules: 3, 1
- Tyrosine metabolism: 2, 1
- Nucleotides and nucleic acids: 2, 0
- TCA cycle: 2, 2
- Alternate Carbon and Nitrogen source, Amines and Polyamines Metabolism: 2, 0
- Aromatic Compound degradation: 2, 0
- Other Amino Acid Metabolism: 2, 2
- Transport, ABC system: 2, 5
- Purine metabolism: 2, 0
- Pyrimidine metabolism: 2, 1
- Fatty Acid Metabolism: 2, 2
- Riboflavin metabolism: 2, 3
- Galactose metabolism: 2, 0
- Glyoxylate and dicarboxylate metabolism: 2, 2
- Glyoxylate Metabolism: 2, 1
- Glutathione metabolism: 2, 2
- Biomass and maintenance functions: 2, 3
- Amino Acid Metabolism: 2, 2
- Gluconeogenesis: 2, 2
- Respiration: 2, 2
- Urea cycle and metabolism of amino groups: 1, 1
- Aminosugars metabolism: 1, 0
- IMP Biosynthesis: 1, 2
- Redox Metabolism: 1, 1
- Tetrahydrobiopterin: 1, 1
- Valine, leucine and isoleucine degradation: 1, 0
- Energy Metabolism: 1, 0
- Membrane bioenergetics: 1, 0
- Photosynthesis: 1, 0
- Central Metabolism: 1, 1
- Glycerolipid metabolism: 1, 1
- Calvin cycle/Pentose phosphate pathway: 1, 1
- Channel-type facilitator: 1, 5
- Nucleotide Metabolism: 1, 1
- Inositol phosphate metabolism: 1, 0
- Propanoate metabolism: 1, 0
- Other: 1, 0
- Aromatic Acid Breakdown: 1, 1
- Homogentisate Pathway: 1, 0
- Vitamin B6 metabolism: 1, 1
- Pyridoxine Metabolism: 1, 1
- Glycine, serine and threonine metabolism: 1, 1
- Oxidoreduction of electron transfer metabolites: 1, 1
- Cofactor and Prosthetic Group Metabolism: 1, 5
- Thiamine metabolism: 1, 1
- Tryptophan metabolism: 1, 2

Biomass reaction Biomass reaction: 0.000215957 10-Formyltetrahydrofolate + 0.497466 L-Alanine + 0.000215957 S-Adenosyl-L-methionine + 0.286451 L-Arginine + 0.233442 L-Asparagine + 0.233442 L-Aspartate + 52.4155 ATP + 0.00504062 Calcium + 0.00504062 Chloride + 0.000557809 Coenzyme A + 9.68419e-05 Co2+ + 0.129292 CTP + 0.000686609 Cu2+ + 0.0886878 L-Cysteine + 0.0253397 DATP + 0.0261638 DCTP + 0.0261638 DGTP + 0.0253397 DTTP + 0.000215957 Flavin adenine dinucleotide oxidized + 0.00650293 Fe2+ + 0.00756142 Fe3+ + 0.254849 L-Glutamine + 0.254849 L-Glutamate + 0.59329 Glycine + 0.208303 GTP + 47.0666 H2O + 0.0917461 L-Histidine + 0.281354 L-Isoleucine + 0.189029 Potassium + 0.436303 L-Leucine + 0.332324 L-Lysine + 0.148832 L-Methionine + 0.00840103 Magnesium + 0.000215957 5,10-Methylenetetrahydrofolate + 0.000669178 Mn2+ + 9.68419e-05 Menaquinol 8 + 0.00177318 Nicotinamide adenine dinucleotide + 0.000432883 Nicotinamide adenine dinucleotide phosphate + 0.179414 L-Phenylalanine + 0.214074 L-Proline + 0.000215957 Pyridoxal 5'-phosphate + 0.000215957 Riboflavin + 0.208977 L-Serine + 0.004201 Sulfate + 0.000215957 5,6,7,8-Tetrahydrofolate + 0.000215957 Thiamine diphosphate + 0.245675 L-Threonine + 0.0550478 L-Tryptophan + 0.133541 L-Tyrosine + 0.0968419 Undecaprenyl-diphospho-N-acetylmuramoyl-(N-acetylglucosamine)-L-ala-D-glu-meso-2,6-diaminopimeloyl-D-ala-D-ala + 0.139553 UTP + 0.409798 L-Valine + 0.000330231 Zinc => 52.2462 ADP + 52.2462 H+ + 52.242 Phosphate + 0.749462 Diphosphate